Glycosphingolipid biosynthesis - globo and isoglobo series - Centruroides vittatus (striped bark scorpion)
KEGG pathway cvs00603
Organism: Centruroides vittatus (striped bark scorpion) (Eukaryotes > Animals > other Arthropods > Chelicerates)
Projected from a reference pathway through KEGG orthologs, so not all of it need apply to this organism.
Only part of this genome's gene assignments is listed here.
Class: Metabolism > Glycan biosynthesis and metabolism

## Reactions
- Lactosylceramide => Globotriaosylceramide. UDP-D-galactose + Lactosylceramide <=> UDP + Globotriaosylceramide (R05960, EC 2.4.1.228). Catalysed by lactosylceramide 4-alpha-galactosyltransferase: 136974730, 136989565, 136989573.
- Globoside => Globotriaosylceramide. H2O + Globoside <=> N-Acetyl-D-galactosamine + Globotriaosylceramide (R05963, EC 3.2.1.52). Catalysed by hexosaminidase: 136990417.
- Galactosylgloboside => Globo-H. GDP-L-fucose + Galactosylgloboside <=> GDP + Globo-H (R05968, EC 2.4.1.69). Catalysed by galactoside 2-L-fucosyltransferase 1/2: 136978536, 136979025.
- Globoside => IV4-alpha-Gal-Gb4Cer. UDP-D-galactose + Globoside <=> UDP + IV4-alpha-Gal-Gb4Cer (R11376, EC 2.4.1.228). Catalysed by lactosylceramide 4-alpha-galactosyltransferase: 136974730, 136989565, 136989573.
- NORint => NOR2 antigen. UDP-D-galactose + NORint <=> UDP + NOR2 antigen (R11377, EC 2.4.1.228). Catalysed by lactosylceramide 4-alpha-galactosyltransferase: 136974730, 136989565, 136989573.
